Organism: Mus musculus (translated from human by orthology)

Regulation collected from pathway and interaction resources:
Foxp3 (Forkhead box protein P3) regulates transcription of [this gene product] [HTRIdb; PMID 20554955]

Target: Btn2a2
Identifier: A4QPC6
Protein name: Butyrophilin subfamily 2 member A2